MapMan bin: Coenzyme metabolism > chlorophyll metabolism > chlorophyll biosynthesis > magnesium-chelatase complex > component CHLH
Species: Panicum hallii
Database: MapMan bin assignment (PLAZA 5.0)
Identifier: 7.13.1.1.2
Parent bin: Coenzyme metabolism > chlorophyll metabolism > chlorophyll biosynthesis > magnesium-chelatase complex

Genes assigned to this bin (1):
- Pahal.7G013200
